Heparin biosynthesis in Setophaga kirtlandii

Class: Glycan metabolism. Proteins placed by automatic annotation (unreviewed entries).

Member: heparosan-N-sulfate-glucuronate 5-epimerase (EC 5.1.3.17). Genes: Glce (SETKIR_R11805, A0A7L0QD85)
  [heparosan-N-sulfate](n) = [heparan-N-sulfate](n) [RHEA:20197]
Member: [heparan sulfate]-glucosamine N-sulfotransferase (EC 2.8.2.8). Genes: Ndst1 (SETKIR_R08954, A0A7L0QUX2)
  alpha-D-glucosaminyl-[heparan sulfate](n) + 3'-phosphoadenylyl sulfate = N-sulfo-alpha-D-glucosaminyl-[heparan sulfate](n) + adenosine 3',5'-bisphosphate + 2 H(+) [RHEA:21980]
Other members. Genes: Ndst3 (SETKIR_R14022, A0A7L0QG19), Ndst2 (SETKIR_R00183, A0A7L0QPJ1), Ndst4 (SETKIR_R12674, A0A7L0R2V7)
